NXN: predicted functional interactions
Reactome functional interaction network. Organism: Homo sapiens.

- NXN has a predicted functional interaction (classifier score) with DVL1 (0.91).